Organism: Petunia axillaris
Source: MapMan bin assignment (PLAZA 5.0)

Genes assigned to this bin (1):
- Peaxi162Scf00802g00029

MapMan bin: Phytohormone action > abscisic acid > perception and signalling > receptor activities > plasma membrane-localized receptor (GTG)
Identifier: 11.1.2.1.4
Parent bin: Phytohormone action > abscisic acid > perception and signalling > receptor activities
